EMBL GEMs Clostridium estertheticum subsp estertheticum DSM 8809: genome-scale metabolic model of Clostridium estertheticum subsp estertheticum DSM 8809
Built automatically with CarveMe from the RefSeq genome (Machado et al. 2018, PMID 30192979).

The model has 1434 reactions, 1045 metabolites and 829 genes. Metabolites by compartment: cytosol 745, extracellular space 168, periplasm 132.
The model file names no subsystems; reactions are grouped by the subsystem or pathway that their identifiers have in BiGG, VMH, KEGG or MetaCyc, so a group may be only a fragment of its pathway.

Subsystems (reactions, genes):
- Exchange and demand reactions: 170, 0
- Cofactor and Prosthetic Group Biosynthesis: 112, 91
- Cell Envelope Biosynthesis: 105, 46
- Transport: 96, 130
- Nucleotide Salvage Pathway: 94, 53
- Transport, Inner Membrane: 89, 51
- Alternate Carbon Metabolism: 88, 91
- Glycerophospholipid metabolism: 76, 12
- Transport, Outer Membrane Porin: 60, 2
- Membrane Lipid Metabolism: 49, 15
- Transport, extracellular: 37, 27
- Inorganic Ion Transport and Metabolism: 24, 15
- Purine and Pyrimidine Biosynthesis: 23, 27
- Arginine and proline metabolism: 22, 19
- Tyrosine, Tryptophan, and Phenylalanine Metabolism: 21, 26
- Methionine Metabolism: 19, 17
- Reactions with no subsystem: 18, 17
- Glycolysis / Gluconeogenesis: 18, 29
- Valine, leucine, and isoleucine metabolism: 15, 13
- Histidine metabolism: 15, 16
- Pentose phosphate pathway: 13, 14
- Pyruvate metabolism: 12, 18
- Threonine and Lysine Metabolism: 12, 20
- Cysteine Metabolism: 10, 16
- Folate Metabolism: 10, 7
- Carbohydrates and related molecules: 9, 10
- Amino acids and related molecules: 9, 7
- Citric Acid Cycle: 9, 11
- Transport, Outer Membrane: 8, 2
- Alanine and Aspartate Metabolism: 8, 13
- Murein Recycling: 7, 4
- Nitrogen metabolism: 7, 6
- Energy Metabolism: 7, 9
- Pyrimidine metabolism: 6, 7
- Central Metabolism: 6, 8
- Glycine and Serine Metabolism: 6, 13
- Xylan Metabolism: 6, 3
- Butanoate metabolism: 5, 5
- Sulfur metabolism: 5, 1
- Methylglyoxal Metabolism: 5, 7
- Anaplerotic Reactions: 5, 7
- 4 hydroxyphenylacetate catabolism: 4, 2
- Murein Biosynthesis: 4, 3
- Nucleotide Metabolism: 4, 4
- Oxidative Phosphorylation: 4, 5
- Galactose metabolism: 4, 2
- Aromatic Acid Breakdown: 3, 2
- Tyrosine metabolism: 3, 1
- Lysine biosynthesis: 3, 2
- Glycerolipid metabolism: 3, 3
- Aromatic Compound degradation: 3, 1
- Fructose and mannose metabolism: 3, 2
- Glutamate metabolism: 3, 4
- NAD Metabolism: 3, 2
- Amino Acid Metabolism: 3, 4
- Lipids: 2, 2
- Fatty Acid Degradation: 2, 2
- Vitamins and Cofactor Biosynthesis: 2, 2
- 1 2 Propanediol Catabolism: 2, 2
- Alanine, aspartate and glutamate metabolism: 2, 2
- Starch and sucrose metabolism: 2, 2
- cyanophycin metabolism: 2, 2
- Purine metabolism: 2, 1
- Folate biosynthesis: 2, 2
- Riboflavin metabolism: 2, 2
- Fatty Acid Metabolism: 2, 0
- Glucan Metabolism: 2, 1
- Glyoxylate and dicarboxylate metabolism: 2, 2
- Biomass and maintenance functions: 2, 4
- Nitrate Reduction Pathway: 2, 3
- ATP-driven transport: 2, 5
- Benzoate degradation: 1, 2
- Urea cycle and metabolism of amino groups: 1, 1
- Vitamins & Cofactor Biosynthesis: 1, 1
- Thiamine metabolism: 1, 1
- IMP Biosynthesis: 1, 1
- Phenylalanine, tyrosine and tryptophan biosynthesis: 1, 2
- beta-Alanine metabolism: 1, 0
- ARG transport: 1, 1
- Alternate Carbon and Nitrogen source, Amines and Polyamines Metabolism: 1, 0
- Coenzymes and prosthetic groups: 1, 1
- Cellulose Metabolism: 1, 1
- Other Amino Acid Metabolism: 1, 1
- Phenylacetyl-CoA pathway: 1, 0
- Phosphate and sulfur: 1, 0
- Membrane bioenergetics: 1, 1
- Glyoxylate Metabolism: 1, 1
- Glutathione metabolism: 1, 2
- Nitrite metabolism: 1, 1
- Citrate cycle (TCA cycle): 1, 1
- Laminarine Metabolism: 1, 1
- Photosynthesis: 1, 2
- Inositol phosphate metabolism: 1, 1
- Nicotinate and nicotinamide metabolism: 1, 1
- Photorespiration/Glyoxylate Degredation: 1, 1
- TCA cycle: 1, 1
- Phenylalanine metabolism: 1, 0
- Respiration: 1, 1
- Starch metabolism: 1, 1
- Raffinose Metabolism: 1, 1
- Alternate Carbon source: 1, 0
- Pentose and glucuronate interconversions: 1, 1
- Secondary transporters: 1, 1
- Cofactor Metabolism: 1, 0
- Lipopolysaccharide biosynthesis: 1, 1
- Cofactor and Prosthetic Group Metabolism: 1, 2
- Glycine, serine, alanine, and threonine metabolism: 1, 1
- Tryptophan metabolism: 1, 1
- Aminosugar metabolism: 1, 3
- Nucleotides and nucleic acids: 1, 0

Biomass reaction Biomass reaction: 0.000215957 10-Formyltetrahydrofolate + 0.497466 L-Alanine + 0.000215957 S-Adenosyl-L-methionine + 0.286451 L-Arginine + 0.233442 L-Asparagine + 0.233442 L-Aspartate + 52.4155 ATP + 0.00504062 Calcium + 0.00504062 Chloride + 0.000557809 Coenzyme A + 9.68419e-05 Co2+ + 0.129292 CTP + 0.000686609 Cu2+ + 0.0886878 L-Cysteine + 0.0253397 DATP + 0.0261638 DCTP + 0.0261638 DGTP + 0.0253397 DTTP + 0.000215957 Flavin adenine dinucleotide oxidized + 0.00650293 Fe2+ + 0.00756142 Fe3+ + 0.254849 L-Glutamine + 0.254849 L-Glutamate + 0.59329 Glycine + 0.208303 GTP + 47.0666 H2O + 0.0917461 L-Histidine + 0.281354 L-Isoleucine + 0.189029 Potassium + 0.436303 L-Leucine + 0.332324 L-Lysine + 0.148832 L-Methionine + 0.00840103 Magnesium + 0.000215957 5,10-Methylenetetrahydrofolate + 0.000669178 Mn2+ + 9.68419e-05 Menaquinol 8 + 0.00177318 Nicotinamide adenine dinucleotide + 0.000432883 Nicotinamide adenine dinucleotide phosphate + 0.179414 L-Phenylalanine + 0.214074 L-Proline + 0.000215957 Pyridoxal 5'-phosphate + 0.000215957 Riboflavin + 0.208977 L-Serine + 0.004201 Sulfate + 0.000215957 5,6,7,8-Tetrahydrofolate + 0.000215957 Thiamine diphosphate + 0.245675 L-Threonine + 0.0550478 L-Tryptophan + 0.133541 L-Tyrosine + 0.0968419 Undecaprenyl-diphospho-N-acetylmuramoyl-(N-acetylglucosamine)-L-ala-D-glu-meso-2,6-diaminopimeloyl-D-ala-D-ala + 0.139553 UTP + 0.409798 L-Valine + 0.000330231 Zinc => 52.2462 ADP + 52.2462 H+ + 52.242 Phosphate + 0.749462 Diphosphate